# Os11g0134700
Organism: Oryza sativa Japonica Group

Receptors in cell-cell communication lists:
1. Os01g0971400: listed by PlantPhoneDB; from orthologs
2. Os03g0151800: listed by PlantPhoneDB; from orthologs
3. Os04g0656100 (Plasma membrane ATPase): listed by PlantPhoneDB; from orthologs
4. Q7XBA4: listed by PlantPhoneDB; from orthologs